Organism: Apiotrichum porosum. Proteins placed by automatic annotation (unreviewed entries).

Member: glycine hydroxymethyltransferase (EC 2.1.2.1). Genes: SHM2 (EHS24_007105, A0A427XX89)
  (6R)-5,10-methylene-5,6,7,8-tetrahydrofolate + glycine + H2O = (6S)-5,6,7,8-tetrahydrofolate + L-serine [RHEA:15481]
Member: formate--tetrahydrofolate ligase (EC 6.3.4.3). Genes: ADE3 (EHS24_003574, A0A427XEI1)
  (6S)-5,6,7,8-tetrahydrofolate + formate + ATP = (6R)-10-formyltetrahydrofolate + ADP + phosphate [RHEA:20221]
Other members. Genes: EHS24_006777 (A0A427XW97), EHS24_006171 (A0A427Y0P0)

Pathway: tetrahydrofolate interconversion (one-carbon metabolism) in Apiotrichum porosum.
